Inositol phosphate metabolism in Streptococcus shenyangsis
Subsystem of 2589786.3 (emmamglass/ProbioticsAndWomensHealth), a genome-scale metabolic model of Streptococcus shenyangsis. It holds 3 reactions and 2 genes.
The model file names no subsystems; reactions are grouped by the subsystem or pathway that their identifiers have in BiGG, VMH, KEGG or MetaCyc, so a group may be only a fragment of its pathway.
The model names genes by KEGG entries, such as liv:LIV_1702. These are probably homologs, not this organism's own genes.

1. scyllo-inositol:NADP+ oxidoreductase, EC 1.1.1.-, 1.1.1.371
   NADP + scyllo-Inositol <-> NADPH + 2-Inosose + H+  (cytosol)
   Genes: liv:LIV_1702

2. 1D-myo-Inositol 1-phosphate phosphohydrolase, EC 3.1.3.25
   Inositol 1-phosphate + H2O -> L-Inositol + Phosphate  (cytosol)
   Genes: spv:SPH_1534

3. 1D-myo-Inositol 4-phosphate phosphohydrolase, EC 3.1.3.25
   Inositol 4-phosphate + H2O -> Phosphate + L-Inositol  (cytosol)
   Genes: spv:SPH_1534

Genes: liv:LIV_1702, spv:SPH_1534